Tetrahydrofolate interconversion in Escherichia coli CFT073

Class: One-carbon metabolism. Proteins placed by automatic annotation (unreviewed entries).

Member: methylenetetrahydrofolate reductase (NADH) (EC 1.5.1.54); methylenetetrahydrofolate reductase [NAD(P)H] (EC 1.5.1.20). Genes: metF (c4899, A0A0H2VFI6)
  (6S)-5-methyl-5,6,7,8-tetrahydrofolate + NAD(+) = (6R)-5,10-methylene-5,6,7,8-tetrahydrofolate + NADH + H(+) [RHEA:19821]
